Pathway: Salivary secretion - Myotis lucifugus (little brown bat)
KEGG pathway mlf04970
Organism: Myotis lucifugus (little brown bat) (Eukaryotes > Animals > Mammals > Chiroptera)
Genes are placed on KEGG's reference pathway by orthology. The organism may not use every step.
Class: Organismal Systems > Digestive system

Saliva has manifold functions in maintaining the integrity of the oral tissues, in protecting teeth from caries, in the tasting and ingestion of food, in speech and in the tolerance of tenures, for example. Salivary secretion occurs in response to stimulation by neurotransmitters released from autonomic nerve endings. There are two secretory pathways: protein exocytosis and fluid secretion. Sympathetic stimulation leads to the activation of adenylate cyclase and accumulation of intracellular cAMP. The elevation of cAMP causes the secretion of proteins such as amylase and mucin. In contrast, parasympathetic stimulation activates phospholipase C and causes the elevation of intracellular Ca2+, which leads to fluid secretion; that is, water and ion transport. Ca2+ also induces amylase secretion, but the amount is smaller than that induced by cAMP.

## Interactions and regulation (reference wiring, genes placed by orthology)
  L-Noradrenaline activates ADRB2/ADRB3 and ADRA1A/ADRA1B/ADRA1D.
  ADRB2/ADRB3 activates GNAS/102433989 [GNAS].
  GNAS/102433989 [GNAS] activates ADCY2 group (ADCY2, ADCY3, ADCY4, ADCY5, ADCY6, ADCY8, ADCY9).
  ADCY2 group activates 3',5'-Cyclic AMP.
  3',5'-Cyclic AMP activates PRKACA/PRKACB.
  ADRA1A/ADRA1B/ADRA1D activates GNAQ.
  GNAQ activates PLCB1 group (PLCB1, PLCB2, PLCB3, PLCB4, 102432706 [PLCB]).
  PLCB1 group activates Diacylglycerol and D-myo-Inositol 1,4,5-trisphosphate.
  Diacylglycerol activates PRKCA/PRKCB/102419083 [PRKCG].
  D-myo-Inositol 1,4,5-trisphosphate activates ITPR2/ITPR3.
  Acetylcholine activates CHRM3.
  CHRM3 activates GNAQ.
  Calcium cation activates CALML4 group (CALML4, CALM2, CALM1, 102417912 [CALM], 102419493 [CALM], 102419808 [CALM], 102440407 [CALM], 102443136 [CALM]).
  Calcium cation acts indirectly on KCNMA1, BEST2 and AQP5.
  CALML4 group activates NOS1.
  NOS1 activates Nitric oxide.
  Nitric oxide activates GUCY1A1 group (GUCY1A1, GUCY1A2, GUCY1B1, 102428541 [GUCY1B]).
  GUCY1A1 group activates 3',5'-Cyclic GMP.
  3',5'-Cyclic GMP activates PRKG2.
  PRKG2 activates CD38/BST1.
  CD38/BST1 activates Cyclic ADP-ribose.
  Cyclic ADP-ribose activates RYR3.
  AQP5 changes state to AQP5.

## Genes
  102438242: pancreatic alpha-amylase [K01176; EC 3.2.1.1]
  CD38 (102434861): ADP-ribosyl cyclase/cyclic ADP-ribose hydrolase 1 [K01242; EC 3.2.2.6, 2.4.99.20]
  102417711: LOW QUALITY PROTEIN: sodium/potassium-transporting ATPase subunit alpha-2-like [K01539; EC 7.2.2.13]
  ATP1A3 (102420715): sodium/potassium-transporting ATPase subunit alpha-3 [K01539; EC 7.2.2.13]
  ATP1A2 (102429118): sodium/potassium-transporting ATPase subunit alpha-2 [K01539; EC 7.2.2.13]
  ATP1A1 (102432129): LOW QUALITY PROTEIN: sodium/potassium-transporting ATPase subunit alpha-1 [K01539; EC 7.2.2.13]
  102441641: sodium/potassium-transporting ATPase subunit alpha-4 [K01539; EC 7.2.2.13]
  ATP1B3 (102422636): sodium/potassium-transporting ATPase subunit beta-3 isoform X3 [K01540]
  ATP1B1 (102423315): sodium/potassium-transporting ATPase subunit beta-1 [K01540]
  ATP1B2 (102428886): sodium/potassium-transporting ATPase subunit beta-2 isoform X1 [K01540]
  ATP1B4 (102442187): protein ATP1B4 isoform X1 [K01540]
  102417912: calmodulin-A-like isoform X1 [K02183]
  102419493: calmodulin-like protein 3 [K02183]
  102419808: calmodulin-like protein 5 [K02183]
  CALML4 (102426645): LOW QUALITY PROTEIN: calmodulin-like protein 4 [K02183]
  CALM2 (102430787): calmodulin-2 isoform X1 [K02183]
  CALM1 (102434863): calmodulin-1 [K02183]
  102440407: calmodulin-like [K02183]
  102443136: calmodulin-like [K02183]
  PRKCA (102438932): protein kinase C alpha type isoform X2 [K02677; EC 2.7.11.13]
  CHRM3 (102431423): muscarinic acetylcholine receptor M3 [K04131]
  ADRA1A (102434728): alpha-1A adrenergic receptor [K04135]
  ADRA1B (102435324): alpha-1B adrenergic receptor [K04136]
  ADRA1D (102442270): LOW QUALITY PROTEIN: alpha-1D adrenergic receptor [K04137]
  ADRB2 (102437112): beta-2 adrenergic receptor [K04142]
  ADRB3 (102434895): LOW QUALITY PROTEIN: beta-3 adrenergic receptor [K04143]
  PRKACA (102417960): LOW QUALITY PROTEIN: cAMP-dependent protein kinase catalytic subunit alpha [K04345; EC 2.7.11.11]
  PRKACB (102437773): cAMP-dependent protein kinase catalytic subunit beta isoform X1 [K04345; EC 2.7.11.11]
  GNAS (102428502): guanine nucleotide-binding protein G(s) subunit alpha isoforms short isoform X11 [K04632]
  102433989: neuroendocrine secretory protein 55-like [K04632]
  GNAQ (102424688): guanine nucleotide-binding protein G(q) subunit alpha [K04634]
  KCNMA1 (102422084): calcium-activated potassium channel subunit alpha-1 isoform X6 [K04936]
  ITPR2 (102422734): inositol 1,4,5-trisphosphate receptor type 2 isoform X1 [K04959]
  ITPR3 (102442861): LOW QUALITY PROTEIN: inositol 1,4,5-trisphosphate receptor type 3 [K04960]
  RYR3 (102429678): LOW QUALITY PROTEIN: ryanodine receptor 3 [K04963]
  102422096: transient receptor potential cation channel subfamily V member 6 [K04975]
  SLC9A1 (102436075): sodium/hydrogen exchanger 1 [K05742]
  ATP2B1 (102418820): plasma membrane calcium-transporting ATPase 1 isoform X3 [K05850; EC 7.2.2.10]
  ATP2B4 (102419529): plasma membrane calcium-transporting ATPase 4 isoform X6 [K05850; EC 7.2.2.10]
  ATP2B2 (102422638): plasma membrane calcium-transporting ATPase 2 [K05850; EC 7.2.2.10]
  102424413: plasma membrane calcium-transporting ATPase 4-like [K05850; EC 7.2.2.10]
  ATP2B3 (102426795): plasma membrane calcium-transporting ATPase 3 [K05850; EC 7.2.2.10]
  PLCB1 (102429686): 1-phosphatidylinositol 4,5-bisphosphate phosphodiesterase beta-1 [K05858; EC 3.1.4.11]
  PLCB2 (102432440): LOW QUALITY PROTEIN: 1-phosphatidylinositol 4,5-bisphosphate phosphodiesterase beta-2 [K05858; EC 3.1.4.11]
  102432706: 1-phosphatidylinositol 4,5-bisphosphate phosphodiesterase beta-1 [K05858; EC 3.1.4.11]
  PLCB3 (102438291): 1-phosphatidylinositol 4,5-bisphosphate phosphodiesterase beta-3 [K05858; EC 3.1.4.11]
  PLCB4 (102441813): 1-phosphatidylinositol 4,5-bisphosphate phosphodiesterase beta-4 isoform X2 [K05858; EC 3.1.4.11]
  ADCY2 (102430354): adenylate cyclase type 2 isoform X2 [K08042; EC 4.6.1.1]
  ADCY3 (102442682): adenylate cyclase type 3 [K08043; EC 4.6.1.1]
  ADCY4 (102417969): adenylate cyclase type 4 isoform X1 [K08044; EC 4.6.1.1]
  ADCY5 (102425254): LOW QUALITY PROTEIN: adenylate cyclase type 5 [K08045; EC 4.6.1.1]
  ADCY6 (102433159): LOW QUALITY PROTEIN: adenylate cyclase type 6 [K08046; EC 4.6.1.1]
  ADCY8 (102423495): adenylate cyclase type 8 isoform X1 [K08048; EC 4.6.1.1]
  ADCY9 (102422477): adenylate cyclase type 9 isoform X1 [K08049; EC 4.6.1.1]
  AQP5 (102418772): aquaporin-5 [K09867]
  SLC12A2 (102438553): LOW QUALITY PROTEIN: solute carrier family 12 member 2 [K10951]
  GUCY1A1 (102417646): guanylate cyclase soluble subunit alpha-3 [K12318; EC 4.6.1.2]
  GUCY1A2 (102429123): guanylate cyclase soluble subunit alpha-2 [K12318; EC 4.6.1.2]
  102428541: guanylate cyclase soluble subunit beta-2-like [K12319; EC 4.6.1.2]
  GUCY1B1 (102442918): guanylate cyclase soluble subunit beta-1 [K12319; EC 4.6.1.2]
  LPO (102432860): lactoperoxidase [K12550; EC 1.11.1.7]
  NOS1 (102433074): nitric oxide synthase, brain [K13240; EC 1.14.13.39]
  SLC4A2 (102432248): anion exchange protein 2 [K13855]
  BEST2 (102417044): bestrophin-2 [K13879]
  102430344: cystatin-C-like [K13899]
  106695697: mucin-7-like [K13909]
  DMBT1 (102438805): deleted in malignant brain tumors 1 protein [K13912]
  102431019: lysozyme C-1-like [K13915; EC 3.2.1.17]
  LYZF1 (102436901): lysozyme C [K13915; EC 3.2.1.17]
  102442380: lysozyme C [K13915; EC 3.2.1.17]
  102442138: cathelin-like [K13916]
  BST1 (102437542): ADP-ribosyl cyclase/cyclic ADP-ribose hydrolase 2 [K18152; EC 3.2.2.6, 2.4.99.20]
  PRKG2 (102423140): cGMP-dependent protein kinase 2 isoform X1 [K19477; EC 2.7.11.12]
  PRKCB (102428240): protein kinase C beta type [K19662; EC 2.7.11.13]
  102419083: protein kinase C gamma type-like [K19663; EC 2.7.11.13]
